Organism: Rattus norvegicus (translated from human by orthology)

Regulation collected from pathway and interaction resources:
Phosphorylation at Ser129 by Mapk3 [PhosphoSite]
Phosphorylation at Ser330 by Akt1 [PhosphoSite, SIGNOR; PMID 16338927]; Rps6ka1 [PhosphoSite]
Phosphorylation at Ser549 by Prkaca [PhosphoSite]
Phosphorylation at Ser807 by Prkd1 [SIGNOR; PMID 21087603]

Target: Dlc1
Identifier: Q63744
Protein name: Rho GTPase-activating protein 7